Coenzyme A biosynthesis in Algorimicrobium echini

Class: Cofactor biosynthesis. Proteins placed by automatic annotation (unreviewed entries).

Sub-pathway: CoA from (R)-pantothenate
Step 1 of 5: pantothenate kinase (EC 2.7.1.33). Genes: coaX (SAMN04487989_10162, A0A1I4YKD4)
  (R)-pantothenate + ATP = (R)-4'-phosphopantothenate + ADP + H(+) [RHEA:16373]
Step 3 of 5: phosphopantothenoylcysteine decarboxylase (EC 4.1.1.36); phosphopantothenate--cysteine ligase (CTP) (EC 6.3.2.5). Genes: coaBC (SAMN04487989_10446, A0A1I5BXS9)
  N-[(R)-4-phosphopantothenoyl]-L-cysteine + H(+) = (R)-4'-phosphopantetheine + CO2 [RHEA:16793]
  (R)-4'-phosphopantothenate + L-cysteine + CTP = N-[(R)-4-phosphopantothenoyl]-L-cysteine + CMP + diphosphate + H(+) [RHEA:19397]
Step 4 of 5: pantetheine-phosphate adenylyltransferase (EC 2.7.7.3). Genes: coaD (SAMN04487989_106169, A0A1I5D256)
  (R)-4'-phosphopantetheine + ATP + H(+) = 3'-dephospho-CoA + diphosphate [RHEA:19801]
Step 5 of 5: dephospho-CoA kinase (EC 2.7.1.24). Genes: coaE (SAMN04487989_10454, A0A1I5BXY5)
  3'-dephospho-CoA + ATP = ADP + CoA + H(+) [RHEA:18245]
